Pathway: RNA degradation - Caballeronia sp. SBC2
KEGG pathway caba03018
Organism: Caballeronia sp. SBC2 (Prokaryotes > Bacteria > Betaproteobacteria > Caballeronia)
Projected from a reference pathway through KEGG orthologs, so not all of it need apply to this organism.
Class: Genetic Information Processing > Folding, sorting and degradation

The correct processing, quality control and turnover of cellular RNA molecules are critical to many aspects in the expression of genetic information. In eukaryotes, two major pathways of mRNA decay exist and both pathways are initiated by poly(A) shortening of the mRNA. In the 5' to 3' pathway, this is followed by decapping which then permits the 5' to 3' exonucleolytic degradation of transcripts. In the 3' to 5' pathway, the exosome, a large multisubunit complex, plays a key role. The exosome exists in archaeal cells, too. In bacteria, endoribonuclease E, a key enzyme involved in RNA decay and processing, organizes a protein complex called degradosome. RNase E or R interacts with the phosphate-dependent exoribonuclease polynucleotide phosphorylase, DEAD-box helicases, and additional factors in the RNA-degrading complex.

Genes
* ppk (SBC2_25330): Polyphosphate kinase [K00937; EC 2.7.4.1]
* pnp (SBC2_24440): Polyribonucleotide nucleotidyltransferase [K00962; EC 2.7.7.8]
* pcnB (SBC2_05010): Poly(A) polymerase I [K00970; EC 2.7.7.19]
* eno (SBC2_13490): Enolase [K01689; EC 4.2.1.11]
* rho (SBC2_21120): transcription termination factor Rho [K03628]
* recQ (SBC2_32900): ATP-dependent DNA helicase RecQ [K03654; EC 5.6.2.4]
* hfq_1 (SBC2_20890): host factor-I protein [K03666]
* hfq_2 (SBC2_57830): host factor-I protein [K03666]
* dnaK (SBC2_04930): molecular chaperone DnaK [K04043]
* groL_1 (SBC2_29250): 60 kDa chaperonin [K04077; EC 5.6.1.7]
* groL_2 (SBC2_62690): 60 kDa chaperonin [K04077; EC 5.6.1.7]
* rne (SBC2_26060): Ribonuclease E [K08300; EC 3.1.26.12]
* rppH_2 (SBC2_30660): putative (di)nucleoside polyphosphate hydrolase [K08311; EC 3.6.1.-]
* rhlE_1 (SBC2_05770): ATP-dependent RNA helicase RhlE [K11927; EC 5.6.2.7]
* rhlE_2 (SBC2_12210): ATP-dependent RNA helicase RhlE [K11927; EC 5.6.2.7]
* rhlE_4 (SBC2_45650): ATP-dependent RNA helicase RhlE [K11927; EC 5.6.2.7]
* rnr (SBC2_21640): Ribonuclease R [K12573; EC 3.1.13.1]
* SBC2_56230: Polyphosphate kinase 2 [K22468; EC 2.7.4.34]
* SBC2_64980: Polyphosphate:ADP phosphotransferase [K22468; EC 2.7.4.34]
